Coenzyme metabolism > iron-sulfur cluster assembly machinery > plastidial SUF system > assembly phase > SUF-SE sulfur transfer complex
Aquilegia oxysepala, MapMan bin assignment (PLAZA 5.0)

Identifier: 7.11.1.1.2
Parent bin: Coenzyme metabolism > iron-sulfur cluster assembly machinery > plastidial SUF system > assembly phase
Child terms with annotated genes: Coenzyme metabolism > iron-sulfur cluster assembly machinery > plastidial SUF system > assembly phase > SUF-SE sulfur transfer complex > cysteine desulfurase component NFS2 (1); Coenzyme metabolism > iron-sulfur cluster assembly machinery > plastidial SUF system > assembly phase > SUF-SE sulfur transfer complex > component SUF-E1 (1); Coenzyme metabolism > iron-sulfur cluster assembly machinery > plastidial SUF system > assembly phase > SUF-SE sulfur transfer complex > cysteine desulfurase activator component SUF-E2/3 (2)

Coenzyme metabolism > iron-sulfur cluster assembly machinery > plastidial SUF system > assembly phase > SUF-SE sulfur transfer complex > cysteine desulfurase component NFS2 (1):
Aqoxy2G00719

Coenzyme metabolism > iron-sulfur cluster assembly machinery > plastidial SUF system > assembly phase > SUF-SE sulfur transfer complex > component SUF-E1 (1):
Aqoxy7G00765

Coenzyme metabolism > iron-sulfur cluster assembly machinery > plastidial SUF system > assembly phase > SUF-SE sulfur transfer complex > cysteine desulfurase activator component SUF-E2/3 (2):
Aqoxy3G01252, Aqoxy5G03714
